Organism: Deinococcus arboris. Proteins placed by automatic annotation (unreviewed entries).

Member: N-acetylmuramic acid 6-phosphate etherase (EC 4.2.1.126). Genes: murQ (GO986_10130, A0A7C9IB38)
  N-acetyl-D-muramate 6-phosphate + H2O = N-acetyl-D-glucosamine 6-phosphate + (R)-lactate [RHEA:26410]

Pathway: N-acetylmuramate degradation (amino-sugar metabolism) in Deinococcus arboris.
